Cell division > cell cycle organisation > sister chromatid separation > cohesin loading > adherin-recruiting kinase (CDC7)
Zea mays, MapMan bin assignment (MapMan store resource 537)

Identifier: 13.2.5.2.2
Parent bin: Cell division > cell cycle organisation > sister chromatid separation > cohesin loading

Genes assigned to this bin (1):
- LOC103638924 (probable serine/threonine-protein kinase cdc7)
